L-proline biosynthesis in Metabacillus harenarius

Class: Amino-acid biosynthesis. Proteins placed by automatic annotation (unreviewed entries).

Sub-pathway: L-glutamate 5-semialdehyde from L-glutamate
Step 1 of 2: glutamate 5-kinase (EC 2.7.2.11). Genes: proB (A9C19_13060, A0A1L3MTE3), proB (A9C19_13925, A0A1L3MTX2)
  L-glutamate + ATP = L-glutamyl 5-phosphate + ADP [RHEA:14877]
Step 2 of 2: glutamate-5-semialdehyde dehydrogenase (EC 1.2.1.41). Genes: proA (A9C19_13055, A0A1L3MTH9), proA (A9C19_13920, A0A1L3MTT6)
  L-glutamate 5-semialdehyde + phosphate + NADP(+) = L-glutamyl 5-phosphate + NADPH + H(+) [RHEA:19541]

Sub-pathway: L-glutamate 5-semialdehyde from L-ornithine
Step 1 of 1: ornithine aminotransferase (EC 2.6.1.13). Genes: rocD (A9C19_13550, A0A1L3MTR8)
  a 2-oxocarboxylate + L-ornithine = L-glutamate 5-semialdehyde + an L-alpha-amino acid [RHEA:13877]

Sub-pathway: L-proline from L-glutamate 5-semialdehyde
Step 1 of 1: pyrroline-5-carboxylate reductase (EC 1.5.1.2). Genes: proC (A9C19_06975, A0A1L3MQ88), proC (A9C19_08365, A0A1L3MQZ1)
  L-proline + NAD(+) = (S)-1-pyrroline-5-carboxylate + NADH + 2 H(+) [RHEA:14105]
  L-proline + NADP(+) = (S)-1-pyrroline-5-carboxylate + NADPH + 2 H(+) [RHEA:14109]
Step 1 of 1: pyrroline-5-carboxylate reductase (EC 1.5.1.2). Genes: proC (A9C19_13065, A0A1L3MTE7)
  L-proline + NADP(+) = (S)-1-pyrroline-5-carboxylate + NADPH + 2 H(+) [RHEA:14109]
  L-proline + NAD(+) = (S)-1-pyrroline-5-carboxylate + NADH + 2 H(+) [RHEA:14105]
